Glycine, serine, alanine, and threonine metabolism in Sulfitobacter donghicola DSW 25 KCTC 12864 JCM 14565
Subsystem of EMBL GEMs Sulfitobacter donghicola DSW 25 KCTC 12864 JCM 14565, a genome-scale metabolic model of Sulfitobacter donghicola DSW 25 KCTC 12864 JCM 14565. It holds 3 reactions and 3 genes.
The model file names no subsystems; reactions are grouped by the subsystem or pathway that their identifiers have in BiGG, VMH, KEGG or MetaCyc, so a group may be only a fragment of its pathway.

1. HSDx, EC 1.1.1.3
   L-Homoserine + NAD+ ⇌ L-Aspartate 4-semialdehyde + H+ + NADH  (cytosol)
   Genes: WP_025060111.1

2. L-allo-Threonine Aldolase, EC 4.1.2.5
   L-Allo-threonine → Acetaldehyde + Glycine  (cytosol)
   Genes: WP_025059704.1 or WP_025059750.1

3. Threonine aldolase, EC 4.1.2.5
   L-Threonine → Acetaldehyde + Glycine  (cytosol)
   Genes: WP_025059704.1 or WP_025059750.1

Genes: WP_025060111.1, WP_025059704.1, WP_025059750.1